One subsystem of Gut microbiome atlas model msp_1096, a genome-scale metabolic model of unclassified Oscillospiraceae (metagenomic species pangenome msp_1096): 3 reactions.
The model file names no subsystems; reactions are grouped by the subsystem or pathway that their identifiers have in BiGG, VMH, KEGG or MetaCyc, so a group may be only a fragment of its pathway.

1. chorismate:L-glutamine aminotransferase, EC 2.6.1.85
   L-Glutamine + Chorismate -> L-Glutamate + ADC  (cytosol)

2. Tetrahydrofolate:L-glutamate gamma-ligase (ADP-forming), EC 6.3.2.17
   ATP + L-Glutamate + Tetrahydrofolate -> ADP + Phosphate + H+ + THF-L-glutamate  (cytosol)

3. 7,8-dihydropteroate:L-glutamate ligase (ADP-forming), EC 6.3.2.12, 6.3.2.17
   ATP + L-Glutamate + Dihydropteroate -> ADP + Phosphate + H+ + Dihydrofolate  (cytosol)

Subsystem: Folate biosynthesis